Organism: Geobacillus zalihae. Proteins placed by automatic annotation (unreviewed entries).

Sub-pathway: CDP-diacylglycerol from sn-glycerol 3-phosphate
Step 3 of 3: phosphatidate cytidylyltransferase (EC 2.7.7.41). Genes: IC807_01875 (A0A1V9C8I1)
  a 1,2-diacyl-sn-glycero-3-phosphate + CTP + H(+) = a CDP-1,2-diacyl-sn-glycerol + diphosphate [RHEA:16229]

Pathway: CDP-diacylglycerol biosynthesis (phospholipid metabolism) in Geobacillus zalihae.
